UMP biosynthesis via de novo pathway in Amycolatopsis tolypomycina

Class: Pyrimidine metabolism. Proteins placed by automatic annotation (unreviewed entries).

Sub-pathway: (S)-dihydroorotate from bicarbonate
Step 1 of 3: carbamoyl-phosphate synthase (glutamine-hydrolyzing) (EC 6.3.5.5); glutaminase (EC 3.5.1.2). Genes: carA (SAMN04489727_3505, A0A1H4RYK0)
  hydrogencarbonate + L-glutamine + 2 ATP + H2O = carbamoyl phosphate + L-glutamate + 2 ADP + phosphate + 2 H(+) [RHEA:18633]
  L-glutamine + H2O = L-glutamate + NH4(+) [RHEA:15889]
Step 1 of 3: carbamoyl-phosphate synthase (glutamine-hydrolyzing) (EC 6.3.5.5); carbamoyl-phosphate synthase (ammonia) (EC 6.3.4.16). Genes: carB (SAMN04489727_3508, A0A1H4RYU5)
  hydrogencarbonate + L-glutamine + 2 ATP + H2O = carbamoyl phosphate + L-glutamate + 2 ADP + phosphate + 2 H(+) [RHEA:18633]
  hydrogencarbonate + NH4(+) + 2 ATP = carbamoyl phosphate + 2 ADP + phosphate + 2 H(+) [RHEA:18029]
Step 2 of 3: aspartate carbamoyltransferase (EC 2.1.3.2). Genes: pyrB (SAMN04489727_3502, A0A1H4RYJ5)
  carbamoyl phosphate + L-aspartate = N-carbamoyl-L-aspartate + phosphate + H(+) [RHEA:20013]
Step 3 of 3: dihydroorotase (EC 3.5.2.3). Genes: pyrC (SAMN04489727_3503, A0A1H4RYC7)
  (S)-dihydroorotate + H2O = N-carbamoyl-L-aspartate + H(+) [RHEA:24296]

Sub-pathway: orotate from (S)-dihydroorotate (quinone route)
Step 1 of 1: dihydroorotate dehydrogenase (quinone) (EC 1.3.5.2). Genes: pyrD (SAMN04489727_7020, A0A1H4Z1Y0)
  (S)-dihydroorotate + a quinone = orotate + a quinol [RHEA:30187]

Sub-pathway: UMP from orotate
Step 1 of 2: orotate phosphoribosyltransferase (EC 2.4.2.10). Genes: pyrE (SAMN04489727_1241, A0A1H4IX89)
  orotidine 5'-phosphate + diphosphate = orotate + 5-phospho-alpha-D-ribose 1-diphosphate [RHEA:10380]
Step 2 of 2: orotidine-5'-phosphate decarboxylase (EC 4.1.1.23). Genes: SAMN04489727_3509 (A0A1H4RYX5)
  orotidine 5'-phosphate + H(+) = UMP + CO2 [RHEA:11596]
